Organism: Salisediminibacterium halotolerans. Proteins placed by automatic annotation (unreviewed entries).

Sub-pathway: (S)-tetrahydrodipicolinate from L-aspartate
Step 1 of 4: aspartate kinase (EC 2.7.2.4). Genes: SAMN05444126_102182 (A0A1H9Q9J5), SAMN05444126_11240 (A0A1H9U2B4), SAMN05444126_12910 (A0A1H9W8C4)
  L-aspartate + ATP = 4-phospho-L-aspartate + ADP [RHEA:23776]
Step 2 of 4: aspartate-semialdehyde dehydrogenase (EC 1.2.1.11). Genes: asd (SAMN05444126_102181, A0A1H9Q9F7)
  L-aspartate 4-semialdehyde + phosphate + NADP(+) = 4-phospho-L-aspartate + NADPH + H(+) [RHEA:24284]
Step 3 of 4: 4-hydroxy-tetrahydrodipicolinate synthase (EC 4.3.3.7). Genes: dapA (SAMN05444126_102183, A0A1H9Q9L6), dapA (SAMN05444126_10516, A0A1H9RPN1)
  L-aspartate 4-semialdehyde + pyruvate = (2S,4S)-4-hydroxy-2,3,4,5-tetrahydrodipicolinate + H2O + H(+) [RHEA:34171]
Step 4 of 4: 4-hydroxy-tetrahydrodipicolinate reductase (EC 1.17.1.8). Genes: dapB (SAMN05444126_10143, A0A1H9P0C3)
  (S)-2,3,4,5-tetrahydrodipicolinate + NADP(+) + H2O = (2S,4S)-4-hydroxy-2,3,4,5-tetrahydrodipicolinate + NADPH + H(+) [RHEA:35331]
  (S)-2,3,4,5-tetrahydrodipicolinate + NAD(+) + H2O = (2S,4S)-4-hydroxy-2,3,4,5-tetrahydrodipicolinate + NADH + H(+) [RHEA:35323]

Sub-pathway: LL-2,6-diaminopimelate from (S)-tetrahydrodipicolinate (acetylase route)
Step 1 of 3: tetrahydrodipicolinate N-acetyltransferase (EC 2.3.1.89). Genes: dapH (SAMN05444126_1397, A0A1H9WMH6)
  (S)-2,3,4,5-tetrahydrodipicolinate + acetyl-CoA + H2O = L-2-acetamido-6-oxoheptanedioate + CoA [RHEA:13085]
Step 3 of 3: N-acetyldiaminopimelate deacetylase (EC 3.5.1.47). Genes: SAMN05444126_1398 (A0A1H9WM26)
  N-acetyl-(2S,6S)-2,6-diaminopimelate + H2O = (2S,6S)-2,6-diaminopimelate + acetate [RHEA:20405]

Sub-pathway: DL-2,6-diaminopimelate from LL-2,6-diaminopimelate
Step 1 of 1: diaminopimelate epimerase (EC 5.1.1.7). Genes: dapF (SAMN05444126_10616, A0A1H9S233)
  (2S,6S)-2,6-diaminopimelate = meso-2,6-diaminopimelate [RHEA:15393]

Sub-pathway: L-lysine from DL-2,6-diaminopimelate
Step 1 of 1: diaminopimelate decarboxylase (EC 4.1.1.20). Genes: lysA (SAMN05444126_101126, A0A1H9P924)
  meso-2,6-diaminopimelate + H(+) = L-lysine + CO2 [RHEA:15101]

Pathway: L-lysine biosynthesis via DAP pathway (amino-acid biosynthesis) in Salisediminibacterium halotolerans.
